# Redox homeostasis > tocopherol biosynthesis > phytyl-phosphate kinase (VTE6)

Organism: Aquilegia oxysepala
Source: MapMan bin assignment (PLAZA 5.0)

Genes assigned to this bin (1):
- Aqoxy1G01911

Identifier: 10.6.8
Parent bin: Redox homeostasis > tocopherol biosynthesis
